Chorismate biosynthesis in Ustilago hordei

Class: Metabolic intermediate biosynthesis. Proteins placed by automatic annotation (unreviewed entries).

Sub-pathway: chorismate from D-erythrose 4-phosphate and phosphoenolpyruvate
Step 1 of 7: 3-deoxy-7-phosphoheptulonate synthase (EC 2.5.1.54). Genes: UHOR_02984 (I2G1W4)
  D-erythrose 4-phosphate + phosphoenolpyruvate + H2O = 7-phospho-2-dehydro-3-deoxy-D-arabino-heptonate + phosphate [RHEA:14717]
Step 6 of 7: 3-phosphoshikimate 1-carboxyvinyltransferase (EC 2.5.1.19); 3-dehydroquinate synthase (EC 4.2.3.4); 3-dehydroquinate dehydratase (EC 4.2.1.10); shikimate dehydrogenase (NADP(+)) (EC 1.1.1.25); shikimate kinase (EC 2.7.1.71). Genes: UHOR_05534 (I2FX54)
  3-phosphoshikimate + phosphoenolpyruvate = 5-O-(1-carboxyvinyl)-3-phosphoshikimate + phosphate [RHEA:21256]
  7-phospho-2-dehydro-3-deoxy-D-arabino-heptonate = 3-dehydroquinate + phosphate [RHEA:21968]
  3-dehydroquinate = 3-dehydroshikimate + H2O [RHEA:21096]
  shikimate + NADP(+) = 3-dehydroshikimate + NADPH + H(+) [RHEA:17737]
  shikimate + ATP = 3-phosphoshikimate + ADP + H(+) [RHEA:13121]
Step 7 of 7: chorismate synthase (EC 4.2.3.5). Genes: UHOR_02102 (I2G5D3)
  5-O-(1-carboxyvinyl)-3-phosphoshikimate = chorismate + phosphate [RHEA:21020]
